Glycolysis in Buttiauxella brennerae ATCC 51605

Class: Carbohydrate degradation. Proteins placed by automatic annotation (unreviewed entries).

Sub-pathway: D-glyceraldehyde 3-phosphate and glycerone phosphate from D-glucose
Step 2 of 4: glucose-6-phosphate isomerase (EC 5.3.1.9). Genes: pgi (M975_4057, A0A1B7IEW8)
  alpha-D-glucose 6-phosphate = beta-D-fructose 6-phosphate [RHEA:11816]
Step 3 of 4: 6-phosphofructokinase (EC 2.7.1.11). Genes: pfkA (M975_3894, A0A1B7IGF7), M975_3516 (A0A1B7IHF3)
  beta-D-fructose 6-phosphate + ATP = beta-D-fructose 1,6-bisphosphate + ADP + H(+) [RHEA:16109]
Step 4 of 4: fructose-bisphosphate aldolase (EC 4.1.2.13). Genes: M975_3059 (A0A1B7IKC3)
  beta-D-fructose 1,6-bisphosphate = D-glyceraldehyde 3-phosphate + dihydroxyacetone phosphate [RHEA:14729]

Sub-pathway: D-glyceraldehyde 3-phosphate from glycerone phosphate
Step 1 of 1: triose-phosphate isomerase (EC 5.3.1.1). Genes: tpiA (M975_3897, A0A1B7IGF0)
  D-glyceraldehyde 3-phosphate = dihydroxyacetone phosphate [RHEA:18585]

Sub-pathway: pyruvate from D-glyceraldehyde 3-phosphate
Step 2 of 5: phosphoglycerate kinase (EC 2.7.2.3). Genes: pgk (M975_3060, A0A1B7IKA8)
  (2R)-3-phosphoglycerate + ATP = (2R)-3-phospho-glyceroyl phosphate + ADP [RHEA:14801]
Step 3 of 5: phosphoglycerate mutase (2,3-diphosphoglycerate-dependent) (EC 5.4.2.11); phosphoglycerate mutase (2,3-diphosphoglycerate-independent) (EC 5.4.2.12). Genes: gpmI (M975_3882, A0A1B7IGD1), gpmB (M975_3165, A0A1B7IJJ8), gpmA (M975_2465, A0A1B7IN83)
  (2R)-2-phosphoglycerate = (2R)-3-phosphoglycerate [RHEA:15901]
Step 4 of 5: phosphopyruvate hydratase (EC 4.2.1.11). Genes: eno (M975_2912, A0A1B7ILH6)
  (2R)-2-phosphoglycerate = phosphoenolpyruvate + H2O [RHEA:10164]
Step 5 of 5: pyruvate kinase (EC 2.7.1.40). Genes: M975_2038 (A0A1B7IQX3), M975_1183 (A0A1B7ISH6)
  pyruvate + ATP = phosphoenolpyruvate + ADP + H(+) [RHEA:18157]
